Path2Models BMID000000140327: Cysteine and methionine metabolism
Organism: Acyrthosiphon pisum
25 reactions and 20 genes.
The model assigns no subsystems; reactions are grouped by the KEGG pathway of their KEGG reaction, so a group may be only a fragment of its pathway. Arrows are two-way because the pipeline did not curate directions.

reaction | equation | compartment | EC | gene rule | PMID
L-serine hydro-lyase (adding homocysteine; L-cystathionine-forming) | H2O + L-cystathionine dizwitterion <=> homocysteine zwitterion + L-serine | intracellular | 4.2.1.22 | LOC100166111 | -
S-Adenosyl-L-homocysteine hydrolase | S-adenosyl-L-homocysteine + H2O <=> homocysteine zwitterion + adenosine | intracellular | 3.3.1.1 | Ahcy | -
S-Adenosyl-L-methionine:L-homocysteine S-methyltransferase | H(+) + S-adenosyl-L-homocysteine + L-methionine zwitterion <=> homocysteine zwitterion + S-adenosyl-L-methionine | intracellular | 2.1.1.-, 2.1.1.10 | LOC100159972 or LOC100168557 | -
S-adenosyl-L-methionine carboxy-lyase [(5-deoxy-5-adenosyl)(3-aminopropyl)methylsulfonium-forming] | H(+) + S-adenosyl-L-methionine <=> CO(2) + S-adenosylmethioninaminium | intracellular | 4.1.1.50 | SamDC | -
S-adenosylmethioninamine:putrescine 3-aminopropyltransferase | H(+) + spermidine(3+) + 5'-S-methyl-5'-thioadenosine <=> putrescine + S-adenosylmethioninaminium | intracellular | 2.5.1.16 | LOC100164999 or LOC100166082 | -
S-adenosylmethioninamine:spermidine 3-aminopropyltransferase | H(+) + 5'-S-methyl-5'-thioadenosine + spermine(4+) <=> spermidine(3+) + S-adenosylmethioninaminium | intracellular | 2.5.1.16, 2.5.1.22 | LOC100164999 or LOC100166082 | -
ATP:L-methionine S-adenosyltransferase | H2O + ATP + L-methionine zwitterion <=> diphosphate(3-) + S-adenosyl-L-methionine + phosphate | intracellular | 2.5.1.6 | LOC100163756 or LOC100164058 | -
S-Adenosyl-L-methionine:DNA (cytosine-5-)-methyltransferase | H(+) + a DNA 5-methylcytosine + S-adenosyl-L-homocysteine <=> DNA-Cytosines + S-adenosyl-L-methionine | intracellular | 2.1.1.37 | LOC100569578 or LOC100572675 | -
5-Methyltetrahydrofolate:L-homocysteine S-methyltransferase | L-methionine zwitterion + (6S)-5,6,7,8-tetrahydrofolate <=> homocysteine zwitterion + 5-methyltetrahydrofolate(2-) | intracellular | 2.1.1.13, 2.1.1.14 | LOC100159972 or LOC100168557 | -
Trimethylaminoacetate:L-homosysteine S-methyltransferase | homocysteine zwitterion + betaine <=> N,N-dimethylglycine zwitterion + L-methionine zwitterion | intracellular | 2.1.1.5 | LOC100159972 or LOC100168557 | -
5-Methyltetrahydropteroyltri-L-glutamate:L-homocysteine S-methyltransferase | homocysteine zwitterion + 5-methyltetrahydropteroyltri-L-glutamate(4-) <=> tetrahydropteroyltri-L-glutamate(4-) + L-methionine zwitterion | intracellular | 2.1.1.14 | LOC100159972 or LOC100168557 | -
L-cystathionine cysteine-lyase (deaminating; 2-oxobutanoate-forming) | H2O + L-cystathionine dizwitterion <=> NH4(+) + 2-oxobutanoate + L-cysteine zwitterion | intracellular | 4.4.1.1 | Cth | -
L-Cysteine:oxygen oxidoreductase | H(+) + 3-sulfino-L-alanine <=> dioxygen + L-cysteine zwitterion | intracellular | 1.13.11.20 | LOC100166473 | -
L-Cysteine hydrogen-sulfide-lyase (deaminating; pyruvate-forming) | H2O + L-cysteine zwitterion <=> H(+) + NH4(+) + pyruvate + hydrogen sulfide | intracellular | 4.1.99.1, 4.4.1.1, 4.4.1.8 | Cth | -
L-Cystine L-Cysteine-lyase (deaminating) | H2O + L-cystine zwitterion <=> NH4(+) + pyruvate + 3-disulfanyl-L-alanine zwitterion | intracellular | 4.4.1.1, 4.4.1.8 | Cth | -
L-cysteine:2-oxoglutarate aminotransferase | 2-oxoglutarate + L-cysteine zwitterion <=> 3-mercaptopyruvate + glutamate(1-) | intracellular | 2.6.1.1 | Got2 or Got1 | -
L-Cysteine:2-oxoglutarate aminotransferase | 2-oxoglutarate + L-cysteine zwitterion <=> 3-mercaptopyruvate + L-glutamate | intracellular | 2.6.1.1, 2.6.1.3 | Got2 or Got1 | -
L-cysteate:2-oxoglutarate aminotransferase | 2-oxoglutarate + L-cysteate(1-) <=> 3-sulfonatopyruvate(2-) + L-glutamate | intracellular | 2.6.1.1 | Got2 or Got1 | -
3-sulfino-L-alanine:2-oxoglutarate aminotransferase | 2-oxoglutarate + 3-sulfino-L-alanine <=> 3-sulfinyl-pyruvate + L-glutamate | intracellular | 2.6.1.-, 2.6.1.1 | Got2 or Got1 | -
1,2-dihydroxy-5-(methylthio)pent-1-en-3-one:oxygen oxidoreductase (formate-forming) | H(+) + 4-methylthio-2-oxobutanoate + formate <=> dioxygen + 1,2-dihydroxy-3-keto-5-methylthiopentene | intracellular | 1.13.11.54 | Adi1 | -
1,2-dihydroxy-5-(methylthio)pent-1-en-3-one:oxygen oxidoreductase (formate- and CO-forming) | H(+) + dioxygen + 1,2-dihydroxy-3-keto-5-methylthiopentene <=> H(+) + 3-(methylthio)propionate + carbon monoxide(1+) + formate | intracellular | 1.13.11.53 | Adi1 | -
2-hydroxy-5-(methylthio)-3-oxopent-1-enyl phosphate phosphohydrolase | H2O + 5-(methylsulfanyl)-2,3-dioxopentyl phosphate(2-) <=> H(+) + 1,2-dihydroxy-3-keto-5-methylthiopentene + phosphate | intracellular | 3.1.3.77, 3.1.3.87 | Enoph | -
S-methyl-5-thio-D-ribulose-1-phosphate hydro-lyase | H2O + 5-(methylsulfanyl)-2,3-dioxopentyl phosphate(2-) <=> S-methyl-5-thio-D-ribulose 1-phosphate(2-) | intracellular | 4.2.1.109 | LOC100159884 | -
5-Methylthio-5-deoxy-D-ribose-1-phosphate ketol-isomerase | S-methyl-5-thio-alpha-D-ribose 1-phosphate(2-) <=> S-methyl-5-thio-D-ribulose 1-phosphate(2-) | intracellular | 5.3.1.23 | LOC100165102 | -
S-methyl-5'-thioadenosine:phosphate S-methyl-5-thio-alpha-D-ribosyl-transferase | adenine + S-methyl-5-thio-alpha-D-ribose 1-phosphate(2-) <=> 5'-S-methyl-5'-thioadenosine + phosphate | intracellular | 2.4.2.28 | Mtap | -